L-tyrosine biosynthesis in Vibrio cholerae O1 biovar El Tor str. N16961

Class: Amino-acid biosynthesis. Proteins placed by automatic annotation (unreviewed entries).

Sub-pathway: (4-hydroxyphenyl)pyruvate from prephenate (NAD(+) route)
Step 1 of 1: prephenate dehydrogenase (EC 1.3.1.12); chorismate mutase (EC 5.4.99.5). Genes: VC_0696 (Q9KU33)
  prephenate + NAD(+) = 3-(4-hydroxyphenyl)pyruvate + CO2 + NADH [RHEA:13869]
  chorismate = prephenate [RHEA:13897]
